Folate Metabolism in Loktanella soesokkakensis CECT 8367
Subsystem of EMBL GEMs Loktanella soesokkakensis CECT 8367, a genome-scale metabolic model of Loktanella soesokkakensis CECT 8367. It holds 10 reactions and 9 genes.
The model file names no subsystems; reactions are grouped by the subsystem or pathway that their identifiers have in BiGG, VMH, KEGG or MetaCyc, so a group may be only a fragment of its pathway.

1. Glycolaldehyde dehydrogenase (GCALDD), EC 1.2.1.21
   Glycolaldehyde + H2O + NAD+ -> Glycolate + 2 H+ + NADH  (cytosol)
   Genes: CLV79_RS12550

2. Methylenetetrahydrofolate dehydrogenase (NADP) (MTHFD), EC 1.5.1.5
   5,10-Methylenetetrahydrofolate + NADP+ <-> 5,10-Methenyltetrahydrofolate + NADPH  (cytosol)
   Genes: folD or folD

3. Methenyltetrahydrofolate cyclohydrolase (MTHFC), EC 3.5.4.9
   H2O + 5,10-Methenyltetrahydrofolate <-> 10-Formyltetrahydrofolate + H+  (cytosol)
   Genes: CLV79_RS05715 or folD or folD

4. Formyltetrahydrofolate deformylase (FTHFD), EC 3.5.1.10
   10-Formyltetrahydrofolate + H2O -> Formate + H+ + 5,6,7,8-Tetrahydrofolate  (cytosol)
   Genes: purU or purU

5. Formate-tetrahydrofolate ligase (FTHFLi), EC 6.3.4.3
   ATP + Formate + 5,6,7,8-Tetrahydrofolate -> 10-Formyltetrahydrofolate + ADP + Phosphate  (cytosol)
   Genes: CLV79_RS05715

6. Tetrahydrofolate aminomethyltransferase (THFAT), EC 2.1.2.10
   H2O + 5,10-Methenyltetrahydrofolate -> 5-Formyltetrahydrofolate + H+  (cytosol)
   Genes: glyA

7. Aminomethyltransferase (FOMETRi), EC 2.1.2.10
   5-Formyltetrahydrofolate + H+ -> H2O + 5,10-Methenyltetrahydrofolate  (cytosol)
   Genes: CLV79_RS09070 or CLV79_RS12260

8. 5 formethyltetrahydrofolate cyclo ligase (FTHFCL), EC 6.3.3.2
   5-Formyltetrahydrofolate + ATP -> ADP + 5,10-Methenyltetrahydrofolate + Phosphate  (cytosol)
   Genes: CLV79_RS05315

9. 5,10-methylenetetrahydrofolate reductase (NADH) (MTHFR2), EC 1.5.1.20
   2 H+ + 5,10-Methylenetetrahydrofolate + NADH -> 5-Methyltetrahydrofolate + NAD+  (cytosol)
   Genes: metF

10. 5,10-methylenetetrahydrofolate reductase (NADH) (MTHFR2_1), EC 1.5.1.20
   H+ + 5,10-Methylenetetrahydrofolate + NADH -> 5-Methyltetrahydrofolate + NAD+  (cytosol)
   Genes: metF